A KEGG organism pathway
Organism: Pseudoalteromonas piscicida (Prokaryotes > Bacteria > other Gammaproteobacteria > Pseudoalteromonas)
Projected from a reference pathway through KEGG orthologs, so not all of it need apply to this organism.

Interactions and regulation (reference wiring, genes placed by orthology)
  Orthophosphate is linked to the complex of B1L02_16230 [pstB] + pstA + B1L02_16240 [pstC] + B1L02_02060 [pstS] (relation type not given).
  Sodium cation is linked to the complex of B1L02_06670 [natA]/B1L02_08855 [natA] + B1L02_06675 [natB]/B1L02_08850 [natB] (relation type not given).
  Fe3+ is linked to the complex of B1L02_03215 [afuC] + B1L02_03210 [afuB] + B1L02_03205 [afuA] (relation type not given).
  Lipoprotein is linked to B1L02_09000 [lolC_E_F]/B1L02_09010 [lolC_E_F] (relation type not given).
  Lipopolysaccharide is linked to the complex of lptB + B1L02_13940 [lptG] + lptF (relation type not given).
  Heme is linked to the complex of ccmB + B1L02_10715 [ccmC] (relation type not given).
  L-Valine/L-Leucine/L-Isoleucine is linked to B1L02_19015 [livK] (relation type not given).
  Phospholipid is linked to the complex of B1L02_16990 [mlaF] + B1L02_16985 [mlaE] + B1L02_06475 [mlaC]/B1L02_16975 [mlaC] + mlaD (relation type not given).
  Vitamin B12 is linked to B1L02_03430 [btuF] (relation type not given).

Genes
  B1L02_03205: iron ABC transporter substrate-binding protein [K02012]
  B1L02_03210: iron ABC transporter permease [K02011]
  B1L02_03215: ABC transporter [K02010; EC 7.2.2.7]
  B1L02_06475: ABC transporter ATP-binding protein [K07323]
  B1L02_16975: toluene tolerance protein [K07323]
  mlaD (B1L02_16980): outer membrane lipid asymmetry maintenance protein MlaD [K02067]
  B1L02_16985: ABC transporter permease [K02066]
  B1L02_16970: anti-sigma
  B1L02_16990: phospholipid ABC transporter ATP-binding protein MlaF [K02065]
  B1L02_02060: phosphate-binding protein [K02040]
  B1L02_16240: phosphate ABC transporter permease [K02037]
  pstA (B1L02_16235): phosphate ABC transporter, permease protein PstA [K02038]
  B1L02_16230: phosphate ABC transporter ATP-binding protein [K02036; EC 7.3.2.1]
  B1L02_19015: hypothetical protein [K01999]
  B1L02_05275: ABC transporter substrate-binding protein [K19226]
  B1L02_05270: peptide ABC transporter permease [K19227]
  B1L02_05265: peptide ABC transporter permease [K19228]
  B1L02_05255: peptide ABC transporter ATP-binding protein [K19230]
  B1L02_03430: cobalamin-binding protein [K06858]
  B1L02_06675: transporter [K09696]
  B1L02_08850: sodium ABC transporter permease [K09696]
  B1L02_06670: ABC transporter [K09697; EC 7.2.2.4]
  B1L02_08855: ABC transporter [K09697; EC 7.2.2.4]
  B1L02_09000: lipoprotein-releasing system transmembrane subunit LolC [K09808]
  B1L02_09010: lipoprotein-releasing system transmembrane subunit LolC [K09808]
  ccmD (B1L02_10710): heme exporter protein CcmD [K02196]
  B1L02_10715: heme ABC transporter permease [K02195]
  ccmB (B1L02_10720): heme exporter protein CcmB [K02194]
  lptF (B1L02_13945): LPS export ABC transporter permease LptF [K07091]
  B1L02_13940: lipopolysaccharide ABC transporter permease LptG [K11720]
  lptB (B1L02_17020): ABC transporter ATP-binding protein [K06861; EC 7.5.2.5]
  B1L02_16015: cell division protein FtsX [K09811]
  ftsE (B1L02_16020): cell division ATP-binding protein FtsE [K09812]
  msbA (B1L02_07605): lipid [K11085; EC 7.5.2.6]
  B1L02_18360: ABC transporter ATP-binding protein [K13409]
  B1L02_18465: ABC transporter ATP-binding protein [K13409]
  B1L02_21300: ABC transporter [K18104; EC 7.6.2.2]
  B1L02_07815: multidrug ABC transporter ATP-binding protein [K18893]
  B1L02_18150: hypothetical protein [K06160]

Name of this pathway: ABC transporters - Pseudoalteromonas piscicida
KEGG pathway ppis02010
Class: Environmental Information Processing > Membrane transport
